L-histidine biosynthesis in Erythrobacter insulae

Class: Amino-acid biosynthesis. Proteins placed by automatic annotation (unreviewed entries).

Sub-pathway: L-histidine from 5-phospho-alpha-D-ribose 1-diphosphate
Step 1 of 9: ATP phosphoribosyltransferase (EC 2.4.2.17). Genes: hisG (FGU71_00925, A0A547P8V7)
  1-(5-phospho-beta-D-ribosyl)-ATP + diphosphate = 5-phospho-alpha-D-ribose 1-diphosphate + ATP [RHEA:18473]
Step 2 of 9: phosphoribosyl-ATP diphosphatase (EC 3.6.1.31). Genes: hisE (FGU71_08540, A0A547PCM7)
  1-(5-phospho-beta-D-ribosyl)-ATP + H2O = 1-(5-phospho-beta-D-ribosyl)-5'-AMP + diphosphate + H(+) [RHEA:22828]
Step 3 of 9: phosphoribosyl-AMP cyclohydrolase (EC 3.5.4.19); phosphoribosyl-ATP diphosphatase (EC 3.6.1.31). Genes: hisI (FGU71_12835, A0A547P7I0)
  1-(5-phospho-beta-D-ribosyl)-5'-AMP + H2O = 1-(5-phospho-beta-D-ribosyl)-5-[(5-phospho-beta-D-ribosylamino)methylideneamino]imidazole-4-carboxamide [RHEA:20049]
  1-(5-phospho-beta-D-ribosyl)-ATP + H2O = 1-(5-phospho-beta-D-ribosyl)-5'-AMP + diphosphate + H(+) [RHEA:22828]
Step 4 of 9: 1-(5-phosphoribosyl)-5-[(5-phosphoribosylamino)methylideneamino]imidazole-4-carboxamide isomerase (EC 5.3.1.16). Genes: hisA (FGU71_08525, A0A547PCP4)
  1-(5-phospho-beta-D-ribosyl)-5-[(5-phospho-beta-D-ribosylamino)methylideneamino]imidazole-4-carboxamide = 5-[(5-phospho-1-deoxy-D-ribulos-1-ylimino)methylamino]-1-(5-phospho-beta-D-ribosyl)imidazole-4-carboxamide [RHEA:15469]
Step 5 of 9: imidazole glycerol-phosphate synthase (EC 4.3.2.10). Genes: hisF (FGU71_08535, A0A547PCN1)
  5-[(5-phospho-1-deoxy-D-ribulos-1-ylimino)methylamino]-1-(5-phospho-beta-D-ribosyl)imidazole-4-carboxamide + L-glutamine = D-erythro-1-(imidazol-4-yl)glycerol 3-phosphate + 5-amino-1-(5-phospho-beta-D-ribosyl)imidazole-4-carboxamide + L-glutamate + H(+) [RHEA:24793]
Step 5 of 9: imidazole glycerol-phosphate synthase (EC 4.3.2.10); glutaminase (EC 3.5.1.2). Genes: hisH (FGU71_08520, A0A547PCX2)
  5-[(5-phospho-1-deoxy-D-ribulos-1-ylimino)methylamino]-1-(5-phospho-beta-D-ribosyl)imidazole-4-carboxamide + L-glutamine = D-erythro-1-(imidazol-4-yl)glycerol 3-phosphate + 5-amino-1-(5-phospho-beta-D-ribosyl)imidazole-4-carboxamide + L-glutamate + H(+) [RHEA:24793]
  L-glutamine + H2O = L-glutamate + NH4(+) [RHEA:15889]
Step 6 of 9: imidazoleglycerol-phosphate dehydratase (EC 4.2.1.19). Genes: hisB (FGU71_08510, A0A547PCM5)
  D-erythro-1-(imidazol-4-yl)glycerol 3-phosphate = 3-(imidazol-4-yl)-2-oxopropyl phosphate + H2O [RHEA:11040]
Step 7 of 9: histidinol-phosphate transaminase (EC 2.6.1.9). Genes: hisC (FGU71_03535, A0A547PAF1)
  L-histidinol phosphate + 2-oxoglutarate = 3-(imidazol-4-yl)-2-oxopropyl phosphate + L-glutamate [RHEA:23744]
Step 9 of 9: histidinol dehydrogenase (EC 1.1.1.23). Genes: hisD (FGU71_00930, A0A547P8V0)
  L-histidinol + 2 NAD(+) + H2O = L-histidine + 2 NADH + 3 H(+) [RHEA:20641]
